A KEGG organism pathway
Organism: Phascolarctos cinereus (koala) (Eukaryotes > Animals > Mammals > other Metatheria)
Derived from the reference map by orthology, which does not show that the pathway is active here.

Reaction sequence 1
Step 1: (6Z,9Z,12Z,15Z,18Z,21Z)-Tetracosahexaenoyl-CoA => (2E,6Z,9Z,12Z,15Z,18Z,21Z)-Tetracosaheptaenoyl-CoA. (6Z,9Z,12Z,15Z,18Z,21Z)-Tetracosahexaenoyl-CoA + Oxygen <=> (2E,6Z,9Z,12Z,15Z,18Z,21Z)-Tetracosaheptaenoyl-CoA + Hydrogen peroxide (R07934, EC 1.3.3.6). Catalysed by acyl-CoA oxidase: ACOX3 (110212210), ACOX1 (110219261).
Step 2: (2E,6Z,9Z,12Z,15Z,18Z,21Z)-Tetracosaheptaenoyl-CoA => (3R,6Z,9Z,12Z,15Z,18Z,21Z)-3-Hydroxytetracosahexaenoyl-CoA. (3R,6Z,9Z,12Z,15Z,18Z,21Z)-3-Hydroxytetracosahexaenoyl-CoA <=> (2E,6Z,9Z,12Z,15Z,18Z,21Z)-Tetracosaheptaenoyl-CoA + H2O (R07935, EC 4.2.1.119). Catalysed by (3R)-3-hydroxyacyl-CoA dehydrogenase / 3a,7a,12a-trihydroxy-5b-cholest-24-enoyl-CoA hydratase / enoyl-CoA hydratase 2: HSD17B4 (110202743).
Step 3: (3R,6Z,9Z,12Z,15Z,18Z,21Z)-3-Hydroxytetracosahexaenoyl-CoA => (6Z,9Z,12Z,15Z,18Z,21Z)-3-Oxotetracosahexaenoyl-CoA. (3R,6Z,9Z,12Z,15Z,18Z,21Z)-3-Hydroxytetracosahexaenoyl-CoA + NAD+ <=> (6Z,9Z,12Z,15Z,18Z,21Z)-3-Oxotetracosahexaenoyl-CoA + NADH + H+ (R07936, EC 1.1.1.-). Catalysed by (3R)-3-hydroxyacyl-CoA dehydrogenase / 3a,7a,12a-trihydroxy-5b-cholest-24-enoyl-CoA hydratase / enoyl-CoA hydratase 2: HSD17B4.
Step 4: (6Z,9Z,12Z,15Z,18Z,21Z)-3-Oxotetracosahexaenoyl-CoA => (4Z,7Z,10Z,13Z,16Z,19Z)-Docosahexaenoyl-CoA. (4Z,7Z,10Z,13Z,16Z,19Z)-Docosahexaenoyl-CoA + Acetyl-CoA <=> CoA + (6Z,9Z,12Z,15Z,18Z,21Z)-3-Oxotetracosahexaenoyl-CoA (R07937, EC 2.3.1.16, 2.3.1.176). Catalysed by acetyl-CoA acyltransferase 1: ACAA1 (110192929); sterol carrier protein 2: SCP2 (110209359).
Step 5: New starting compound: (6Z,9Z,12Z,15Z,18Z)-Tetracosapentaenoyl-CoA => (2E,6Z,9Z,12Z,15Z,18Z)-Tetracosahexaenoyl-CoA. (6Z,9Z,12Z,15Z,18Z)-Tetracosapentaenoyl-CoA + Oxygen <=> (2E,6Z,9Z,12Z,15Z,18Z)-Tetracosahexaenoyl-CoA + Hydrogen peroxide (R07950, EC 1.3.3.6). Catalysed by acyl-CoA oxidase: ACOX3, ACOX1.
Step 6: (2E,6Z,9Z,12Z,15Z,18Z)-Tetracosahexaenoyl-CoA => (3R,6Z,9Z,12Z,15Z,18Z)-3-Hydroxytetracosapentaenoyl-CoA. (3R,6Z,9Z,12Z,15Z,18Z)-3-Hydroxytetracosapentaenoyl-CoA <=> (2E,6Z,9Z,12Z,15Z,18Z)-Tetracosahexaenoyl-CoA + H2O (R07951, EC 4.2.1.119). Catalysed by (3R)-3-hydroxyacyl-CoA dehydrogenase / 3a,7a,12a-trihydroxy-5b-cholest-24-enoyl-CoA hydratase / enoyl-CoA hydratase 2: HSD17B4.
Step 7: (3R,6Z,9Z,12Z,15Z,18Z)-3-Hydroxytetracosapentaenoyl-CoA => (6Z,9Z,12Z,15Z,18Z)-3-Oxotetracosapentaenoyl-CoA. (3R,6Z,9Z,12Z,15Z,18Z)-3-Hydroxytetracosapentaenoyl-CoA + NAD+ <=> (6Z,9Z,12Z,15Z,18Z)-3-Oxotetracosapentaenoyl-CoA + NADH + H+ (R07952, EC 1.1.1.-). Catalysed by (3R)-3-hydroxyacyl-CoA dehydrogenase / 3a,7a,12a-trihydroxy-5b-cholest-24-enoyl-CoA hydratase / enoyl-CoA hydratase 2: HSD17B4.
Step 8: (6Z,9Z,12Z,15Z,18Z)-3-Oxotetracosapentaenoyl-CoA => (4Z,7Z,10Z,13Z,16Z)-Docosapentaenoyl-CoA. (4Z,7Z,10Z,13Z,16Z)-Docosapentaenoyl-CoA + Acetyl-CoA <=> CoA + (6Z,9Z,12Z,15Z,18Z)-3-Oxotetracosapentaenoyl-CoA (R07953, EC 2.3.1.16, 2.3.1.176). Catalysed by acetyl-CoA acyltransferase 1: ACAA1; sterol carrier protein 2: SCP2.

Further reactions
  (4Z,7Z,10Z,13Z,16Z,19Z)-Docosahexaenoyl-CoA => (4Z,7Z,10Z,13Z,16Z,19Z)-Docosahexaenoic acid. (4Z,7Z,10Z,13Z,16Z,19Z)-Docosahexaenoyl-CoA + H2O <=> CoA + (4Z,7Z,10Z,13Z,16Z,19Z)-Docosahexaenoic acid (R08180, EC 3.1.2.2). Catalysed by acyl-coenzyme A thioesterase 1/2/4: 110208487.
  Palmitoyl-CoA => Hexadecanoic acid. Palmitoyl-CoA + H2O <=> CoA + Hexadecanoic acid (R01274, EC 3.1.2.2). Catalysed by acyl-coenzyme A thioesterase 1/2/4: 110208487; acyl-coenzyme A thioesterase 7: ACOT7 (110199988).
  Palmitoyl-CoA => 3-Oxostearoyl-CoA + CO2 + CoA. Malonyl-CoA + Palmitoyl-CoA <=> 3-Oxostearoyl-CoA + CoA + CO2 (R07758, EC 2.3.1.199). Catalysed by elongation of very long chain fatty acids protein 6: ELOVL6 (110218621).
  3-Oxostearoyl-CoA + NADPH + H+ => NADP+ + 3-Hydroxyoctadecanoyl-CoA. 3-Oxostearoyl-CoA + NADPH + H+ <=> 3-Hydroxyoctadecanoyl-CoA + NADP+ (R07759, EC 1.1.1.330). Catalysed by 17beta-estradiol 17-dehydrogenase / very-long-chain 3-oxoacyl-CoA reductase: 110220067, 110204030, 110204399, HSD17B12 (110223954), 110204482, 110204536, 110204542, 110203631, 110203906, 110203907.
  3-Hydroxyoctadecanoyl-CoA => (2E)-Octadecenoyl-CoA. 3-Hydroxyoctadecanoyl-CoA <=> (2E)-Octadecenoyl-CoA + H2O (R07760, EC 4.2.1.134). Catalysed by very-long-chain (3R)-3-hydroxyacyl-CoA dehydratase: HACD4 (110199237), HACD3 (110206092), HACD1 (110194511), HACD2 (110208125).
  NADPH + H+ + (2E)-Octadecenoyl-CoA => Stearoyl-CoA. (2E)-Octadecenoyl-CoA + NADPH + H+ <=> Stearoyl-CoA + NADP+ (R07761, EC 1.3.1.93). Catalysed by very-long-chain enoyl-CoA reductase: TECR (110203436), 110197969.
  Stearoyl-CoA => Oleoyl-CoA. Stearoyl-CoA + 2 Ferrocytochrome b5 + Oxygen + 2 H+ <=> Oleoyl-CoA + 2 Ferricytochrome b5 + 2 H2O (R02222, EC 1.14.19.1). Catalysed by stearoyl-CoA desaturase (Delta-9 desaturase): SCD5 (110209752), SCD (110214010).
  Oleoyl-CoA => (9Z)-Octadecenoic acid. Oleoyl-CoA + H2O <=> CoA + (9Z)-Octadecenoic acid (R08176, EC 3.1.2.2). Catalysed by acyl-coenzyme A thioesterase 1/2/4: 110208487; acyl-coenzyme A thioesterase 7: ACOT7.
  Linoleoyl-CoA => gamma-Linolenoyl-CoA. Linoleoyl-CoA + 2 Ferrocytochrome b5 + Oxygen + 2 H+ <=> gamma-Linolenoyl-CoA + 2 Ferricytochrome b5 + 2 H2O (R03814, EC 1.14.19.3). Catalysed by acyl-CoA 6-desaturase (Delta-6 desaturase): FADS2 (110195307).
  gamma-Linolenoyl-CoA => (6Z,9Z,12Z)-Octadecatrienoic acid. gamma-Linolenoyl-CoA + H2O <=> CoA + (6Z,9Z,12Z)-Octadecatrienoic acid (R08181, EC 3.1.2.2). Catalysed by acyl-coenzyme A thioesterase 1/2/4: 110208487; acyl-coenzyme A thioesterase 7: ACOT7.
  Linoleoyl-CoA => Linoleate. Linoleoyl-CoA + H2O <=> CoA + Linoleate (R08177, EC 3.1.2.2). Catalysed by acyl-coenzyme A thioesterase 1/2/4: 110208487; acyl-coenzyme A thioesterase 7: ACOT7.
  (9Z,12Z,15Z)-Octadecatrienoyl-CoA => (6Z,9Z,12Z,15Z)-Octadecatetraenoyl-CoA. (9Z,12Z,15Z)-Octadecatrienoyl-CoA + 2 Ferrocytochrome b5 + Oxygen + 2 H+ <=> (6Z,9Z,12Z,15Z)-Octadecatetraenoyl-CoA + 2 Ferricytochrome b5 + 2 H2O (R07933, EC 1.14.19.3). Catalysed by acyl-CoA 6-desaturase (Delta-6 desaturase): FADS2.
  (9Z,12Z,15Z)-Octadecatrienoyl-CoA => (9Z,12Z,15Z)-Octadecatrienoic acid. (9Z,12Z,15Z)-Octadecatrienoyl-CoA + H2O <=> CoA + (9Z,12Z,15Z)-Octadecatrienoic acid (R08178, EC 3.1.2.2). Catalysed by acyl-coenzyme A thioesterase 1/2/4: 110208487; acyl-coenzyme A thioesterase 7: ACOT7.
  Oleoyl-CoA => (6Z,9Z)-Octadecadienoyl-CoA. Oleoyl-CoA + 2 Ferrocytochrome b5 + Oxygen + 2 H+ <=> (6Z,9Z)-Octadecadienoyl-CoA + 2 Ferricytochrome b5 + 2 H2O (R12167, EC 1.14.19.3). Catalysed by acyl-CoA 6-desaturase (Delta-6 desaturase): FADS2.
  Stearoyl-CoA => Octadecanoic acid. Stearoyl-CoA + H2O <=> CoA + Octadecanoic acid (R08174, EC 3.1.2.2). Catalysed by acyl-coenzyme A thioesterase 1/2/4: 110208487; acyl-coenzyme A thioesterase 7: ACOT7.
  Eicosanoyl-CoA => Icosanoic acid. Eicosanoyl-CoA + H2O <=> CoA + Icosanoic acid (R08175, EC 3.1.2.2). Catalysed by acyl-coenzyme A thioesterase 1/2/4: 110208487.
  (9Z,12Z,15Z,18Z,21Z)-Tetracosapentaenoyl-CoA => (6Z,9Z,12Z,15Z,18Z,21Z)-Tetracosahexaenoyl-CoA. (9Z,12Z,15Z,18Z,21Z)-Tetracosapentaenoyl-CoA + 2 Ferrocytochrome b5 + Oxygen + 2 H+ <=> (6Z,9Z,12Z,15Z,18Z,21Z)-Tetracosahexaenoyl-CoA + 2 Ferricytochrome b5 + 2 H2O (R11110, EC 1.14.19.3). Catalysed by acyl-CoA 6-desaturase (Delta-6 desaturase): FADS2.
  (9Z,12Z,15Z,18Z)-Tetracosatetraenoyl-CoA => (6Z,9Z,12Z,15Z,18Z)-Tetracosapentaenoyl-CoA. (9Z,12Z,15Z,18Z)-Tetracosatetraenoyl-CoA + 2 Ferrocytochrome b5 + Oxygen + 2 H+ <=> (6Z,9Z,12Z,15Z,18Z)-Tetracosapentaenoyl-CoA + 2 Ferricytochrome b5 + 2 H2O (R11111, EC 1.14.19.3). Catalysed by acyl-CoA 6-desaturase (Delta-6 desaturase): FADS2.
  Icosenoyl-CoA => (8Z,11Z)-Icosadienoyl-CoA. Icosenoyl-CoA + 2 Ferrocytochrome b5 + Oxygen + 2 H+ <=> (8Z,11Z)-Icosadienoyl-CoA + 2 Ferricytochrome b5 + 2 H2O (R12168, EC 1.14.19.3). Catalysed by acyl-CoA 6-desaturase (Delta-6 desaturase): FADS2.
  (8Z,11Z)-Icosadienoyl-CoA => (5Z,8Z,11Z)-Icosatrienoyl-CoA. (8Z,11Z)-Icosadienoyl-CoA + 2 Ferrocytochrome b5 + Oxygen + 2 H+ <=> (5Z,8Z,11Z)-Icosatrienoyl-CoA + 2 Ferricytochrome b5 + 2 H2O (R12169, EC 1.14.19.44). Catalysed by acyl-CoA (8-3)-desaturase (Delta-5 desaturase): FADS1 (110195308).
  (11Z,14Z,17Z)-Icosatrienoyl-CoA => (8Z,11Z,14Z,17Z)-Icosatetraenoyl-CoA. (11Z,14Z,17Z)-Icosatrienoyl-CoA + 2 Ferrocytochrome b5 + Oxygen + 2 H+ <=> (8Z,11Z,14Z,17Z)-Icosatetraenoyl-CoA + 2 Ferricytochrome b5 + 2 H2O (R12170, EC 1.14.19.3). Catalysed by acyl-CoA 6-desaturase (Delta-6 desaturase): FADS2.
  (8Z,11Z,14Z,17Z)-Icosatetraenoyl-CoA => (5Z,8Z,11Z,14Z,17Z)-Icosapentaenoyl-CoA. (8Z,11Z,14Z,17Z)-Icosatetraenoyl-CoA + 2 Ferrocytochrome b5 + Oxygen + 2 H+ <=> (5Z,8Z,11Z,14Z,17Z)-Icosapentaenoyl-CoA + 2 Ferricytochrome b5 + 2 H2O (R11060, EC 1.14.19.44). Catalysed by acyl-CoA (8-3)-desaturase (Delta-5 desaturase): FADS1.
  (5Z,8Z,11Z,14Z,17Z)-Icosapentaenoyl-CoA => (5Z,8Z,11Z,14Z,17Z)-Icosapentaenoic acid. (5Z,8Z,11Z,14Z,17Z)-Icosapentaenoyl-CoA + H2O <=> CoA + (5Z,8Z,11Z,14Z,17Z)-Icosapentaenoic acid (R08179, EC 3.1.2.2). Catalysed by acyl-coenzyme A thioesterase 1/2/4: 110208487.
  (11Z,14Z)-Icosadienoyl-CoA => 8,11,14-Eicosatrienoyl-CoA. (11Z,14Z)-Icosadienoyl-CoA + 2 Ferrocytochrome b5 + Oxygen + 2 H+ <=> 8,11,14-Eicosatrienoyl-CoA + 2 Ferricytochrome b5 + 2 H2O (R12171, EC 1.14.19.3). Catalysed by acyl-CoA 6-desaturase (Delta-6 desaturase): FADS2.
  8,11,14-Eicosatrienoyl-CoA => Dihomo-gamma-linolenate. 8,11,14-Eicosatrienoyl-CoA + H2O <=> CoA + Dihomo-gamma-linolenate (R08182, EC 3.1.2.2). Catalysed by acyl-coenzyme A thioesterase 1/2/4: 110208487.
  8,11,14-Eicosatrienoyl-CoA => Arachidonyl-CoA. 8,11,14-Eicosatrienoyl-CoA + 2 Ferrocytochrome b5 + Oxygen + 2 H+ <=> Arachidonyl-CoA + 2 Ferricytochrome b5 + 2 H2O (R11059, EC 1.14.19.44). Catalysed by acyl-CoA (8-3)-desaturase (Delta-5 desaturase): FADS1.
  Arachidonyl-CoA => Arachidonate. Arachidonyl-CoA + H2O <=> CoA + Arachidonate (R08183, EC 3.1.2.2). Catalysed by acyl-coenzyme A thioesterase 1/2/4: 110208487.
  Palmitoyl-CoA => Sapienoyl-CoA. Palmitoyl-CoA + 2 Ferrocytochrome b5 + Oxygen + 2 H+ <=> Sapienoyl-CoA + 2 Ferricytochrome b5 + 2 H2O (R12172, EC 1.14.19.3). Catalysed by acyl-CoA 6-desaturase (Delta-6 desaturase): FADS2.
  Palmitoyl-CoA => Palmitoleoyl-CoA. Palmitoyl-CoA + 2 Ferrocytochrome b5 + Oxygen + 2 H+ <=> Palmitoleoyl-CoA + 2 Ferricytochrome b5 + 2 H2O (R12173, EC 1.14.19.1). Catalysed by stearoyl-CoA desaturase (Delta-9 desaturase): SCD5, SCD.

Other genes on the map
  ELOVL1 (110200196): elongation of very long chain fatty acids protein 1 [K10247; EC 2.3.1.199]
  ELOVL2 (110192019): elongation of very long chain fatty acids protein 2 [K10205; EC 2.3.1.199]
  ELOVL3 (110192158): elongation of very long chain fatty acids protein 3 [K10248; EC 2.3.1.199]
  ELOVL4 (110200297): elongation of very long chain fatty acids protein 4 [K10249; EC 2.3.1.199]
  ELOVL5 (110213533): elongation of very long chain fatty acids protein 5 isoform X1 [K10244; EC 2.3.1.199]
  ELOVL7 (110222337): elongation of very long chain fatty acids protein 7 isoform X1 [K10250; EC 2.3.1.199]
  BAAT (110219134): bile acid-CoA:amino acid N-acyltransferase [K00659; EC 2.3.1.65, 3.1.2.27, 3.1.2.2]

Compounds on the reference map, across all species
Palmitoyl-CoA; Arachidonate; Hexadecanoic acid; Stearoyl-CoA; Oleoyl-CoA; (9Z)-Octadecenoic acid; Oleoyl-[acyl-carrier protein]; Octadecanoic acid; Linoleate; Eicosanoyl-CoA; Linoleoyl-CoA; Arachidonyl-CoA; gamma-Linolenoyl-CoA; Dihomo-gamma-linolenate; 8,11,14-Eicosatrienoyl-CoA; Octadecanoyl-[acyl-carrier protein]; Hexadecanoyl-[acp]; Icosanoic acid; (6Z,9Z,12Z)-Octadecatrienoic acid; (9Z,12Z,15Z)-Octadecatrienoic acid; (5Z,8Z,11Z,14Z,17Z)-Icosapentaenoic acid; (4Z,7Z,10Z,13Z,16Z,19Z)-Docosahexaenoic acid; Docosanoic acid; Erucic acid; Tetracosanoic acid; (15Z)-Tetracosenoic acid; Linoleoyl-[acyl-carrier protein]; alpha-Linolenoyl-ACP; (9Z,12Z,15Z)-Octadecatrienoyl-CoA; (6Z,9Z,12Z,15Z)-Octadecatetraenoyl-CoA; (8Z,11Z,14Z,17Z)-Icosatetraenoyl-CoA; (5Z,8Z,11Z,14Z,17Z)-Icosapentaenoyl-CoA; (7Z,10Z,13Z,16Z,19Z)-Docosapentaenoyl-CoA; (9Z,12Z,15Z,18Z,21Z)-Tetracosapentaenoyl-CoA; (6Z,9Z,12Z,15Z,18Z,21Z)-Tetracosahexaenoyl-CoA; (4Z,7Z,10Z,13Z,16Z,19Z)-Docosahexaenoyl-CoA; (7Z,10Z,13Z,16Z)-Docosatetraenoyl-CoA; (9Z,12Z,15Z,18Z)-Tetracosatetraenoyl-CoA; (6Z,9Z,12Z,15Z,18Z)-Tetracosapentaenoyl-CoA; (4Z,7Z,10Z,13Z,16Z)-Docosapentaenoyl-CoA; (11Z,14Z,17Z)-Icosatrienoyl-CoA; (11Z,14Z)-Icosadienoyl-CoA; (7Z,10Z,13Z,16Z,19Z)-Docosapentaenoic acid; Icosatrienoic acid; Icosadienoic acid; Icosenoic acid; Adrenic acid; Docosanoyl-CoA; Tetracosanoyl-CoA; Icosenoyl-CoA; Docosenoyl-CoA; Tetracosenoyl-CoA; (13Z,16Z)-Docosadienoic acid; (13Z,16Z)-Docosadienoyl-CoA; Ximenoyl-CoA; Palmitoleoyl-CoA; Cerotoyl-CoA; Montanoyl-CoA; (6Z,9Z)-Octadecadienoyl-CoA; (8Z,11Z)-Icosadienoyl-CoA; (5Z,8Z,11Z)-Icosatrienoyl-CoA; (7Z,10Z,13Z)-Docosatrienoyl-CoA; Sapienoyl-CoA; cis-Vaccenoyl-CoA; Paullinoyl-CoA; (11Z,14Z,17Z,20Z,23Z)-Hexacosapentaenoyl-CoA; (13Z,16Z,19Z,22Z,25Z)-Octacosapentaenoyl-CoA; (8Z,11Z,14Z,17Z,20Z,23Z)-Hexacosahexaenoyl-CoA; (10Z,13Z,16Z,19Z,22Z,25Z)-Octacosahexaenoyl-CoA; (11Z,14Z,17Z,20Z)-Hexacosatetraenoyl-CoA; (13Z,16Z,19Z,22Z)-Octacosatetraenoyl-CoA; (8Z,11Z,14Z,17Z,20Z)-Hexacosapentaenoyl-CoA; (10Z,13Z,16Z,19Z,22Z)-Octacosapentaenoyl-CoA; (6Z,9Z)-Hexadecadienoyl-CoA

Name of this pathway: Biosynthesis of unsaturated fatty acids - Phascolarctos cinereus (koala)
KEGG pathway pcw01040
Class: Metabolism > Lipid metabolism

Modules complete in this genome
  Fatty acid elongation in endoplasmic reticulum (M00415)
  beta-Oxidation, peroxisome, VLCFA (M00861)
